Organism: Callithrix jacchus

Receptors in cell-cell communication lists:
1. FGFR1: listed by ConnectomeDB2025; inferred from the human pair; PMID 10381577, 16597617
2. FGFR2: listed by ConnectomeDB2025; inferred from the human pair; PMID 10381577, 16597617
3. FGFR3: listed by ConnectomeDB2025; inferred from the human pair; PMID 16597617
4. FGFR4: listed by ConnectomeDB2025; inferred from the human pair; PMID 16597617

Ligand: FGF17